Dimethylallyl diphosphate biosynthesis in Chimaeribacter arupi

Class: Isoprenoid biosynthesis. Proteins placed by automatic annotation (unreviewed entries).

Sub-pathway: dimethylallyl diphosphate from (2E)-4-hydroxy-3-methylbutenyl diphosphate
Step 1 of 1: 4-hydroxy-3-methylbut-2-enyl diphosphate reductase (EC 1.17.7.4). Genes: ispH (CYR34_03275, A0A2N5ERR1)
  isopentenyl diphosphate + 2 oxidized [2Fe-2S]-[ferredoxin] + H2O = (2E)-4-hydroxy-3-methylbut-2-enyl diphosphate + 2 reduced [2Fe-2S]-[ferredoxin] + 2 H(+) [RHEA:24488]
  dimethylallyl diphosphate + 2 oxidized [2Fe-2S]-[ferredoxin] + H2O = (2E)-4-hydroxy-3-methylbut-2-enyl diphosphate + 2 reduced [2Fe-2S]-[ferredoxin] + 2 H(+) [RHEA:24825]

Sub-pathway: dimethylallyl diphosphate from isopentenyl diphosphate
Step 1 of 1: isopentenyl-diphosphate Delta-isomerase (EC 5.3.3.2). Genes: idi (CYR34_04600, A0A2N5EQY3)
  isopentenyl diphosphate = dimethylallyl diphosphate [RHEA:23284]
